Organism: Slackia piriformis YIT 12062. Proteins placed by automatic annotation (unreviewed entries).

Member: UDP-glucose 4-epimerase (EC 5.1.3.2). Genes: HMPREF9451_01604 (K0YUH3)
  UDP-alpha-D-glucose = UDP-alpha-D-galactose [RHEA:22168]

Pathway: galactose metabolism (carbohydrate metabolism) in Slackia piriformis YIT 12062.
